MapMan bin: RNA processing > pre-mRNA splicing > spliceosome-associated non-snRNP MOS4-associated complex (MAC) > associated components > component MAC7
Species: Punica granatum
Database: MapMan bin assignment (PLAZA 5.0)
Identifier: 16.2.5.2.3
Parent bin: RNA processing > pre-mRNA splicing > spliceosome-associated non-snRNP MOS4-associated complex (MAC) > associated components

Genes assigned to this bin (1):
- PGR142G1874
